Fatty acid biosynthesis in Parablautia intestinalis

Class: Lipid metabolism. Proteins placed by automatic annotation (unreviewed entries).

Member: beta-ketoacyl-[acyl-carrier-protein] synthase III (EC 2.3.1.180). Genes: fabH (D7V94_18790, A0A3A9AAP2)
  malonyl-[ACP] + acetyl-CoA + H(+) = 3-oxobutanoyl-[ACP] + CO2 + CoA [RHEA:12080]
Member: 3-oxoacyl-[acyl-carrier-protein] reductase (EC 1.1.1.100). Genes: fabG (D7V94_18810, A0A3A9AQT2)
  a (3R)-hydroxyacyl-[ACP] + NADP(+) = a 3-oxoacyl-[ACP] + NADPH + H(+) [RHEA:17397]
Member: beta-ketoacyl-[acyl-carrier-protein] synthase I (EC 2.3.1.41); beta-ketoacyl-[acyl-carrier-protein] synthase II (EC 2.3.1.179). Genes: fabF (D7V94_18805, A0A3A9AC72)
  a fatty acyl-[ACP] + malonyl-[ACP] + H(+) = a 3-oxoacyl-[ACP] + holo-[ACP] + CO2 [RHEA:22836]
  (9Z)-hexadecenoyl-[ACP] + malonyl-[ACP] + H(+) = 3-oxo-(11Z)-octadecenoyl-[ACP] + holo-[ACP] + CO2 [RHEA:55040]
Other members. Genes: acpP (D7V94_18825, A0A3A9ABG0), acpP (D7V94_06090, A0A3A9B2F8)
